LPS lipid A biosynthesis in Actinoplanes italicus

Class: Bacterial outer membrane biogenesis. Proteins placed by automatic annotation (unreviewed entries).

Member: glucosamine-1-phosphate N-acetyltransferase (EC 2.3.1.157); UDP-N-acetylglucosamine diphosphorylase (EC 2.7.7.23). Genes: glmU (CLV67_102234, A0A2T0KLU6)
  alpha-D-glucosamine 1-phosphate + acetyl-CoA = N-acetyl-alpha-D-glucosamine 1-phosphate + CoA + H(+) [RHEA:13725]
  N-acetyl-alpha-D-glucosamine 1-phosphate + UTP + H(+) = UDP-N-acetyl-alpha-D-glucosamine + diphosphate [RHEA:13509]
